L-serine biosynthesis in Roseicyclus persicicus

Class: Amino-acid biosynthesis. Proteins placed by automatic annotation (unreviewed entries).

Sub-pathway: L-serine from 3-phospho-D-glycerate
Step 1 of 3: phosphoglycerate dehydrogenase (EC 1.1.1.95). Genes: HCU73_11150 (A0A7X6JXU8)
  (2R)-3-phosphoglycerate + NAD(+) = 3-phosphooxypyruvate + NADH + H(+) [RHEA:12641]
Step 2 of 3: phosphoserine transaminase (EC 2.6.1.52). Genes: HCU73_11145 (A0A7X6JZ40)
  O-phospho-L-serine + 2-oxoglutarate = 3-phosphooxypyruvate + L-glutamate [RHEA:14329]
Step 3 of 3: phosphoserine phosphatase (EC 3.1.3.3). Genes: serB (HCU73_11085, A0A7X6GZ99)
  O-phospho-L-serine + H2O = L-serine + phosphate [RHEA:21208]
  O-phospho-D-serine + H2O = D-serine + phosphate [RHEA:24873]
